Organism: Magnolia biondii
Source: MapMan bin assignment (PLAZA 5.0)

Dolichol-phosphate biosynthesis (6):
MBI19_g04330_MAGBIO, MBI18_g43296_MAGBIO, MBI10_g34776_MAGBIO, MBI18_g10191_MAGBIO, MBI15_g22768_MAGBIO, MBI18_g20776_MAGBIO

DPMS dolichol-phosphate-mannose synthase complex (3):
MBI04_g03342_MAGBIO, MBI08_g37091_MAGBIO, MBI08_g41353_MAGBIO

Dolichol-phosphate-glucose synthase (1):
MBI14_g20108_MAGBIO

Oligosaccharide precursor assembly (7):
MBI04_g03335_MAGBIO, MBI04_g13842_MAGBIO, MBI05_g15360_MAGBIO, MBI07_g03181_MAGBIO, MBI13_g04792_MAGBIO, MBI14_g32936_MAGBIO, MBI16_g00840_MAGBIO

Oligosaccharyl transferase (OST) complex (9):
MBI01_g18388_MAGBIO, MBI02_g15155_MAGBIO, MBI03_g09364_MAGBIO, MBI05_g05757_MAGBIO, MBI06_g27714_MAGBIO, MBI07_g26023_MAGBIO, MBI14_g15203_MAGBIO, MBI18_g01410_MAGBIO, MBI19_g26612_MAGBIO

Complex maturation (12):
MBI14_g10719_MAGBIO, MBI19_g09314_MAGBIO, MBI13_g37424_MAGBIO, MBI16_g07687_MAGBIO, MBI03_g13465_MAGBIO, MBI11_g07450_MAGBIO, MBI16_g46831_MAGBIO, MBI15_g13304_MAGBIO, MBI16_g07770_MAGBIO, MBI16_g36320_MAGBIO, MBI19_g06156_MAGBIO, MBI05_g33297_MAGBIO

Paucimannosidic formation (5):
MBI01_g29963_MAGBIO, MBI01_g43714_MAGBIO, MBI01_g43715_MAGBIO, MBI02_g32398_MAGBIO, MBI04_g09717_MAGBIO

MapMan bin: Protein modification > glycosylation > N-linked glycosylation
Identifier: 18.1.1
Parent bin: Protein modification > glycosylation
Child terms with annotated genes: Protein modification > glycosylation > N-linked glycosylation > dolichol-phosphate biosynthesis (6); Protein modification > glycosylation > N-linked glycosylation > DPMS dolichol-phosphate-mannose synthase complex (3); Protein modification > glycosylation > N-linked glycosylation > dolichol-phosphate-glucose synthase (ALG5) (1); Protein modification > glycosylation > N-linked glycosylation > dolichol-phosphate-linked oligosaccharide precursor assembly (7); Protein modification > glycosylation > N-linked glycosylation > oligosaccharyl transferase (OST) complex (9); Protein modification > glycosylation > N-linked glycosylation > complex N-glycan maturation (12); Protein modification > glycosylation > N-linked glycosylation > paucimannosidic N-glycan formation (5)
